Mitosis

Organism: Lolium perenne
Source: Plant Reactome R-LPR-9640713; GO: mitotic cell cycle (GO:0000278)

Inferred computationally, by protein orthology, from the curated rice pathway; names of forms and residue numbers follow that pathway's proteins.

Part of: Cell cycle
Child pathways:
- G1 phase (followed by: G1/S transition)
- G1/S transition (followed by: S phase)
- S phase

Participating genes (sub-pathways included) (62): KYUSg_chr1.18484, KYUSg_chr1.18630, KYUSg_chr1.2577, KYUSg_chr1.35114, KYUSg_chr2.33452, KYUSg_chr2.35390, KYUSg_chr2.45633, KYUSg_chr2.640, KYUSg_chr2.7997, KYUSg_chr3.11747, KYUSg_chr3.27018, KYUSg_chr3.34340, KYUSg_chr3.39937, KYUSg_chr4.29439, KYUSg_chr4.30381, KYUSg_chr4.33334, KYUSg_chr4.51273, KYUSg_chr5.13302, KYUSg_chr5.26916, KYUSg_chr5.42223, KYUSg_chr5.7086, KYUSg_chr6.2901, KYUSg_chr6.29533, KYUSg_chr6.30226, KYUSg_chr7.18812, KYUSg_chr7.35777, KYUSg_contig_1181.330, KYUSg_contig_1253.75, KYUSg_scaffold_869.2054, LOC127292740, LOC127293876, LOC127294447, LOC127294805, LOC127295321, LOC127296499, LOC127296841, LOC127297007, LOC127299264, LOC127300000, LOC127300091, LOC127300278, LOC127300726, LOC127301241, LOC127301913, LOC127302456, LOC127302710, LOC127302713, LOC127304895, LOC127305152, LOC127316552, LOC127319183, LOC127321173, LOC127323841, LOC127325660, LOC127331506, LOC127336540, LOC127340812, LOC127342732, LOC127343363, LOC127344245, LOC127345166, LOC127345391